AA18G00054 targets
Aethionema arabicum, PlantRegMap

Method: promoter scan with the factor's binding motif, no further support

Genes with the motif in their promoter (367):
AA61G00604 AA16G00095 AA155G00002 AA31G00403 AA31G00440 AA102G00319 AA33G00041 AA26G00753 AA53G00552 AA803G00001 AA46G00216 AA18G00161 AA1G00099 AA649G00001 AA26G00764 AA39G00616 AA18G00008 AA40G00399 AA32G00431 AA44G00094 AA5G00193 AA334G00001 AA40G00505 AA44G00471 AA31G00673
AA61G00433 AA13G00126 AA15G00302 AA102G00048 AA26G00457 AA96G00158 AA336G00009 AA87G00102 AA56G00053 AA53G00763 AA78G00005 AA60G00221 AA336G00010 AA26G00688 AA273G00001 AA32G01164 AA4G00004 AA3G00313 AA60G00248 AA27G00207 AA53G00455 AA34G00019 AA32G00448 AA6G00044 AA10G00187
AA30G00262 AA18G00067 AA53G00762 AA2G00014 AA26G00620 AA10G00144 AA1379G00002 AA40G00331 AA1G00066 AA710G00002 AA44G00433 AA53G00892 AA217G00002 AA31G00414 AA21G00456 AA19G00049 AA29G00273 AA3G00312 AA31G00653 AA60G00179 AA35G00047 AA361G00001 AA5G00035 AA168G00037 AA53G00382
AA31G00208 AA93G00055 AA59G00005 AA26G00577 AA10G00205 AA3G00088 AA75G00028 AA61G00083 AA87G00132 AA32G00098 AA30G00121 AA60G00027 AA10G00485 AA41G00054 AA31G00330 AA39G00459 AA64G00008 AA65G00346 AA38G00034 AA53G01357 AA15G00018 AA16G00039 AA40G00249 AA18G00202 AA40G00104
AA57G00450 AA40G00250 AA25G00109 AA44G00440 AA95G00006 AA44G00726 AA41G00014 AA57G00272 AA44G00582 AA32G00619 AA5G00153 AA78G00026 AA9G00126 AA4G00327 AA42G00024 AA53G01404 AA32G00935 AA32G01063 AA54G00311 AA1379G00001 AA30G00274 AA9G00151 AA44G00158 AA32G01085 AA113G00011
AA32G00745 AA30G00251 AA6G00341 AA40G00484 AA19G00438 AA79G00050 AA93G00162 AA309G00001 AA31G00001 AA65G00006 AA32G01175 AA262G00002 AA45G00026 AA10G00208 AA176G00001 AA40G00061 AA27G00221 AA31G00501 AA40G00387 AA16G00040 AA18G00099 AA26G00143 AA52G00031 AA39G00622 AA29G00271
AA53G00499 AA71G00018 AA11G00011 AA44G00507 AA31G00172 AA53G01060 AA328G00004 AA237G00002 AA44G00428 AA131G00007 AA6G00040 AA78G00002 AA18G00108 AA57G00042 AA2G00154 AA133G00013 AA34G00044 AA37G00043 AA102G00320 AA5G00122 AA53G00306 AA27G00071 AA380G00002 AA12G00081 AA1147G00001
AA2G00219 AA78G00004 AA131G00047 AA4G00024 AA44G00595 AA54G00374 AA31G00073 AA27G00070 AA10G00271 AA54G00078 AA15G00276 AA39G00770 AA12G00024 AA15G00200 AA22G00049 AA31G00089 AA264G00001 AA19G00441 AA21G00462 AA75G00038 AA134G00033 AA53G01360 AA96G00152 AA3G00311 AA102G00104
AA1G00150 AA296G00005 AA1G00115 AA184G00002 AA10G00213 AA18G00030 AA969G00001 AA9G00109 AA149G00010 AA102G00152 AA3G00310 AA33G00033 AA26G00534 AA30G00377 AA540G00004 AA61G00103 AA31G00680 AA3G00161 AA22G00032 AA22G00105 AA4G00047 AA60G00264 AA9G00036 AA39G00417 AA65G00307
AA305G00008 AA26G00574 AA53G01365 AA61G00121 AA18G00243 AA68G00051 AA1015G00001 AA19G00328 AA26G00193 AA2168G00001 AA32G00528 AA12G00026 AA61G00191 AA102G00227 AA19G00118 AA217G00001 AA33G00157 AA6G00089 AA61G00464 AA218G00005 AA18G00222 AA19G00480 AA53G00260 AA26G00819 AA53G00570
AA285G00001 AA53G01262 AA21G00480 AA5G00039 AA26G00393 AA89G00054 AA33G00233 AA46G00076 AA9G00078 AA6G00017 AA60G00178 AA15G00064 AA14G00007 AA15G00097 AA246G00015 AA57G00357 AA26G00831 AA9G00037 AA10G00318 AA61G00426 AA21G00349 AA32G00652 AA1036G00003 AA33G00050 AA108G00005
AA44G00427 AA26G00020 AA44G00092 AA1G00100 AA32G00634 AA8G00287 AA32G01064 AA44G00095 AA40G00208 AA6G00168 AA12G00058 AA102G00321 AA39G00506 AA4G00285 AA33G00344 AA22G00080 AA31G00705 AA58G00018 AA15G00025 AA30G00304 AA32G01050 AA21G00152 AA96G00122 AA39G00684 AA53G00772
AA17G00029 AA4G00204 AA32G00324 AA44G00706 AA22G00056 AA1G00139 AA39G00626 AA32G00658 AA61G00309 AA1G00147 AA6G00277 AA26G00781 AA32G00088 AA32G01216 AA47G00016 AA59G00009 AA21G00299 AA44G00013 AA18G00153 AA4G00159 AA40G00291 AA25G00067 AA8G00326 AA33G00241 AA37G00101
AA5G00126 AA21G00075 AA167G00003 AA57G00136 AA2236G00001 AA17G00057 AA39G00670 AA65G00073 AA88G00015 AA326G00006 AA10G00364 AA40G00458 AA240G00008 AA121G00003 AA128G00003 AA39G00762 AA12G00025 AA102G00325 AA53G00053 AA123G00122 AA30G00219 AA679G00002 AA2339G00001 AA46G00126 AA39G00439
AA32G00239 AA53G00254 AA102G00322 AA57G00484 AA123G00010 AA57G00338 AA21G00342 AA44G00093 AA26G00715 AA53G00459 AA35G00034 AA15G00296 AA357G00003 AA123G00026 AA32G00320 AA29G00202 AA32G00866
